# ABC transporters - Aptenodytes forsteri (emperor penguin)
KEGG pathway afor02010
Organism: Aptenodytes forsteri (emperor penguin) (Eukaryotes > Animals > Birds > other Neoaves)
Genes are placed on KEGG's reference pathway by orthology. The organism may not use every step.
Only part of this genome's gene assignments is listed here.
Class: Environmental Information Processing > Membrane transport

Genes
  CFTR (103905223): cystic fibrosis transmembrane conductance regulator [K05031; EC 5.6.1.6]
  ABCC8 (103906739): ATP-binding cassette subfamily C (CFTR/MRP) member 8 [K05032]
  ABCC9 (103898689): ATP-binding cassette sub-family C member 9 isoform X1 [K05033]
  ABCA7 (103899418): ATP-binding cassette, subfamily A (ABC1), member 1 [K05641]
  ABCA1 (103904745): ATP-binding cassette, subfamily A (ABC1), member 1 [K05641]
  ABCA2 (103908308): ATP-binding cassette, subfamily A (ABC1), member 2 [K05642]
  ABCA3 (103897268): ATP-binding cassette, subfamily A (ABC1), member 3 [K05643]
  ABCA4 (103908157): ATP-binding cassette, subfamily A (ABC1), member 4 [K05644]
  ABCA12 (103903840): ATP-binding cassette, subfamily A (ABC1), member 12 [K05646]
  ABCA13 (103898446): ATP binding cassette, subfamily A (ABC1), member 13 [K05647]
  ABCA5 (103902432): ATP-binding cassette, subfamily A (ABC1), member 5 [K05648]
  103908011: ATP-binding cassette, subfamily B (MDR/TAP), member 2 [K05653; EC 7.4.2.14]
  103907923: ATP-binding cassette, subfamily B (MDR/TAP), member 3 [K05654; EC 7.4.2.14]
  ABCB9 (103902806): ATP-binding cassette, subfamily B (MDR/TAP), member 9 [K05656]
  ABCB10 (103900976): ATP-binding cassette, subfamily B (MDR/TAP), member 10 [K05657]
  ABCB1 (103895982): multidrug resistance protein 1 [K05658; EC 7.6.2.2]
  ABCB5 (103901207): ATP-binding cassette, subfamily B (MDR/TAP), member 5 [K05660]
  ABCB6 (103895369): ATP-binding cassette, subfamily B (MDR/TAP), member 6 [K05661]
  ABCB7 (103894137): ATP-binding cassette, subfamily B (MDR/TAP), member 7 [K05662]
  ABCB11 (103895323): bile salt export pump isoform X3 [K05664]
  103900911: ATP-binding cassette, subfamily C (CFTR/MRP), member 1 [K05665; EC 7.6.2.3]
  ABCC2 (103897853): ATP-binding cassette, subfamily C (CFTR/MRP), member 2 [K05666]
  ABCC3 (103899239): ATP-binding cassette, subfamily C (CFTR/MRP), member 3 [K05667]
  ABCC5 (103901498): ATP-binding cassette, subfamily C (CFTR/MRP), member 5 [K05668]
  103900910: ATP-binding cassette, subfamily C (CFTR/MRP), member 6 [K05669]
  ABCC4 (103896050): ATP-binding cassette, subfamily C (CFTR/MRP), member 4 [K05673]
  ABCC10 (103902685): ATP-binding cassette, subfamily C (CFTR/MRP), member 10 [K05674]
  ABCD2 (103906957): ATP-binding cassette, subfamily D (ALD), member 2 [K05676; EC 7.6.2.4]
  ABCD3 (103908135): ATP-binding cassette, subfamily D (ALD), member 3 [K05677; EC 7.6.2.4]
  ABCD4 (103900108): ATP-binding cassette, subfamily D (ALD), member 4 [K05678; EC 7.6.2.8]
  ABCG1 (103902009): ATP-binding cassette, subfamily G (WHITE), member 1 [K05679]
  ABCG4 (103906118): ATP-binding cassette, subfamily G (WHITE), member 4 [K05680]
  103897624: ATP-binding cassette sub-family G member 2-like [K05681]
  ABCG2 (103899719): ATP-binding cassette sub-family G member 2 [K05681]
  ABCG5 (103898185): ATP-binding cassette, subfamily G (WHITE), member 5 (sterolin 1) [K05683]
  ABCG8 (103898184): ATP-binding cassette, subfamily G (WHITE), member 8 (sterolin 2) [K05684]
